DNA replication in Streptomyces azureus

Class: Genetic information processing. Proteins placed by automatic annotation (unreviewed entries).

Member: ribonucleoside-diphosphate reductase (EC 1.17.4.1). Genes: SAZU_2002 (A0A0K8PH92), SAZU_2001 (A0A0K8PIN8)
  a 2'-deoxyribonucleoside 5'-diphosphate + [thioredoxin]-disulfide + H2O = a ribonucleoside 5'-diphosphate + [thioredoxin]-dithiol [RHEA:23252]
